MapMan bin: Solute transport > carrier-mediated transport > VIT family > iron cation transporter (VTL)
Species: Sorghum bicolor
Database: MapMan bin assignment (PLAZA 5.0)
Identifier: 24.2.12.3
Parent bin: Solute transport > carrier-mediated transport > VIT family

Genes assigned to this bin (6):
LOC8070667, LOC8075165, LOC8075164, Sobic.004G301650, LOC8055917, LOC8055461
